Organism: Hordeum vulgare
Source: MapMan bin assignment (PLAZA 5.0)

Genes assigned to this bin (3):
- Horvu_MOREX_5H01G368900
- Horvu_MOREX_6H01G198600
- Horvu_MOREX_7H01G672600

MapMan bin: Cell wall organisation > cutin and suberin > cuticular lipid formation > alkane-forming pathway > CER1-CER3 alkane-forming complex > aldehyde-generating component CER3
Identifier: 21.9.1.7.1.2
Parent bin: Cell wall organisation > cutin and suberin > cuticular lipid formation > alkane-forming pathway > CER1-CER3 alkane-forming complex
